UDP-alpha-D-glucuronate biosynthesis in Acinetobacter haemolyticus CIP 64.3 = MTCC 9819

Class: Nucleotide-sugar biosynthesis. Proteins placed by automatic annotation (unreviewed entries).

Sub-pathway: UDP-alpha-D-glucuronate from UDP-alpha-D-glucose
Step 1 of 1: UDP-glucose 6-dehydrogenase (EC 1.1.1.22). Genes: F927_02607 (N9GHE3)
  UDP-alpha-D-glucose + 2 NAD(+) + H2O = UDP-alpha-D-glucuronate + 2 NADH + 3 H(+) [RHEA:23596]
